Organism: Zymobacter palmae. Proteins placed by automatic annotation (unreviewed entries).

Sub-pathway: XMP from IMP
Step 1 of 1: IMP dehydrogenase (EC 1.1.1.205). Genes: guaB (ZBT109_1757, A0A348HFV5)
  IMP + NAD(+) + H2O = XMP + NADH + H(+) [RHEA:11708]

Pathway: XMP biosynthesis via de novo pathway (purine metabolism) in Zymobacter palmae.
